FAD biosynthesis in Thauera chlorobenzoica

Class: Cofactor biosynthesis. Proteins placed by automatic annotation (unreviewed entries).

Sub-pathway: FAD from FMN
Step 1 of 1: FAD synthase (EC 2.7.7.2); riboflavin kinase (EC 2.7.1.26). Genes: Tchl_2488 (A0A1H5XRB4)
  FMN + ATP + H(+) = FAD + diphosphate [RHEA:17237]
  riboflavin + ATP = FMN + ADP + H(+) [RHEA:14357]
